Organism: Brassica oleracea var. oleracea
Source: Boleracea_oleraceaCyc enzyme list, placed on PMN pathways by enzyme name (computationally predicted pathway/genome database)

Steps:
1. UDP-α-D-galactose + a 1,2-diacyl-sn-glycerol => a 1,2-diacyl-3-O-(β-D-galactopyranosyl)-sn-glycerol + UDP + H+ (EC 2.4.1.46)
   enzyme: monogalactosyldiacylglycerol synthase, encoded by Bo7g115400, Bo1g010990, Bo9g022340, Bo2g021840
2. 2 1,2-diacyl-3-O-(β-D-galactopyranosyl)-sn-glycerol => a 1,2-diacyl-sn-glycerol + a 1,2-diacyl-3-O-[β-D-galactosyl-(1→6)-β-D-galactosyl]-sn-glycerol (EC 2.4.1.184)
   no enzyme is linked to this step in the database
3. a 1,2-diacyl-3-O-(β-D-galactopyranosyl)-sn-glycerol + a 1,2-diacyl-3-O-[β-D-galactosyl-(1→6)-β-D-galactosyl]-sn-glycerol => a trigalactosyldiacylglycerol + a 1,2-diacyl-sn-glycerol (EC 2.4.1.184)
   no enzyme is linked to this step in the database
4. a 1,2-diacyl-3-O-(β-D-galactopyranosyl)-sn-glycerol + a trigalactosyldiacylglycerol => a tetragalactosyldiacylglycerol + a 1,2-diacyl-sn-glycerol (EC 2.4.1.184)
   no enzyme is linked to this step in the database
5. UDP-α-D-galactose + a 1,2-diacyl-3-O-(β-D-galactopyranosyl)-sn-glycerol => an α,β-digalactosyldiacylglycerol + UDP + H+ (EC 2.4.1.241)
   enzyme: digalactosyldiacylglycerol synthase, encoded by Bo5g136230, Bo9g002390
   follows step 1

Genes (6): Bo7g115400, Bo1g010990, Bo9g022340, Bo2g021840, Bo5g136230, Bo9g002390

The pathway described above is: galactolipid biosynthesis I

Identifier: PWY-401
Synonyms: galactosylglyceride biosynthesis I; glycosylglyceride biosynthesis
Pathway class: Glycolipid Biosynthesis
Evidence in the reference record: computational

Summary (from the reference record of this pathway):
General Info Phosphoglycerides (phospholipids) are major membrane lipids found in nature which have phosphate as their hydrophilic heads. In contrast, the plant plastid (including chloroplast) membrane only has phosphoglycerides as a minor constituent. Instead, glycosylglycerides (glycolipids) are the main membrane lipids, which have sugars as their hydrophilic heads. There are three important glycosylglycerides: monogalactosyldiacylglycerol (MGDG), digalactosyldiacylglycerol (DGDG), and sulfoquinovosyldiacylglycerol (SQDG, see sulfolipid biosynthesis). Both MGDG and DGDG have galactose as the sugar group and are also known as galactolipids. SQDG has sulfoquinovose as the sugar group and is thus known as sulfolipid. All these glycosylglycerides are synthesized within the chloroplast using diacylglycerol (DAG) as the substrate. In plants, DAG and DAG-derived glycosylglycerides are classified as either prokaryotic or eukaryotic. The prokaryotic pathway uses fatty acids synthesized de novo in plastids. Because of the substrate specificity of plastid acyltransferases, the DAG pool made from the prokaryotic pathway has 16-carbon fatty acids at the sn-2 position of glycerol backbone, and 18-carbon at the sn-1 position. The C18/C16 structure is similar to that of cyanobacteria glycerolipids and is called prokaryotic. In the eukaryotic pathway, fatty acids synthesized in plastids are exported to cytosol, and are used in endoplasmic reticulum for the synthesis of DAG. Because of the substrate specificity of ER isozyme acyltransferases, the DAG pool is highly enriched with 18-carbon fatty acids at sn-1 and sn-2 positions. The C18/C18 structure is only found in eukaryotic lipids, and is thus called eukaryotic. About this pathway In Arabidopsis, MGD1 and DGD1 are responsible for the bulk of MGDG and DGDG biosynthesis, respectively. MGD2, MGD3 and DGD2 are of conditional importance in glycolipid biosynthesis when the plants are under phosphate deprivation. In addition to MGDG and DGDG, under certain circumstances, plants can synthesize higher galactosylated forms of galactoglycerolipids by a galactolipid:galactolipid galactosyltransferase (GGGT). The GGGT activity is not detectable in plants under normal growth conditions. Since GGGT activity also generates a DAG molecule, by providing DAG, it is postulated to be involved in remodeling of MGDG or triacylglycerol biosynthesis in extreme conditions.
